Biotin biosynthesis in Paenibacillus ferrarius

Class: Cofactor biosynthesis. Proteins placed by automatic annotation (unreviewed entries).

Sub-pathway: 7,8-diaminononanoate from 8-amino-7-oxononanoate (SAM route)
Step 1 of 1: adenosylmethionine--8-amino-7-oxononanoate transaminase (EC 2.6.1.62). Genes: bioA (BC351_05070, A0A1V4HLB2)
  (8S)-8-amino-7-oxononanoate + S-adenosyl-L-methionine = S-adenosyl-4-methylsulfanyl-2-oxobutanoate + (7R,8S)-7,8-diammoniononanoate [RHEA:16861]

Sub-pathway: biotin from 7,8-diaminononanoate
Step 1 of 2: dethiobiotin synthase (EC 6.3.3.3). Genes: bioD (BC351_05075, A0A1V4HMC9)
  (7R,8S)-7,8-diammoniononanoate + CO2 + ATP = (4R,5S)-dethiobiotin + ADP + phosphate + 3 H(+) [RHEA:15805]
  (7R,8S)-8-amino-7-(carboxyamino)nonanoate + ATP = (4R,5S)-dethiobiotin + ADP + phosphate + H(+) [RHEA:63684]
Step 2 of 2: biotin synthase (EC 2.8.1.6). Genes: bioB (BC351_05080, A0A1V4HMI0)
  (4R,5S)-dethiobiotin + (sulfur carrier)-SH + 2 reduced [2Fe-2S]-[ferredoxin] + 2 S-adenosyl-L-methionine = (sulfur carrier)-H + biotin + 2 5'-deoxyadenosine + 2 L-methionine + 2 oxidized [2Fe-2S]-[ferredoxin] [RHEA:22060]

Not placed at a step:
Member: malonyl-[acyl-carrier protein] O-methyltransferase (EC 2.1.1.197). Genes: bioC (BC351_05095, A0A1V4HLV5)
  malonyl-[ACP] + S-adenosyl-L-methionine = malonyl-[ACP] methyl ester + S-adenosyl-L-homocysteine [RHEA:17105]
Member: 8-amino-7-oxononanoate synthase (EC 2.3.1.47). Genes: BC351_05085 (A0A1V4HKX0), BC351_18335 (A0A1V4HRC3)
  6-carboxyhexanoyl-[ACP] + L-alanine + H(+) = (8S)-8-amino-7-oxononanoate + holo-[ACP] + CO2 [RHEA:42288]
